Organism: Calothrix PCC 7507, genome GCF_000316575.1 (Cyanobacteriota); 10 of 18 orthologous groups of one pathway present.

- GpsA, Glycerol-3-phosphate dehydrogenase (COG0240; EC 1.1.1.94): CAL7507_RS15090 (WP_015129341.1, 310 aa)
  (1) sn-glycerol 3-phosphate + NAD(+) = dihydroxyacetone phosphate + NADH + H(+). (2) sn-glycerol 3-phosphate + NADP(+) = dihydroxyacetone phosphate + NADPH + H(+)
- GldA, Glycerol dehydrogenase (COG0371; EC 1.1.1.6): CAL7507_RS04870 (WP_015127318.1, 396 aa)
  glycerol + NAD(+) = dihydroxyacetone + NADH + H(+)
- LldD, Isopentenyl-diphosphate delta-isomerase (COG1304; EC 5.3.3.2): CAL7507_RS19615 (WP_015130234.1, 358 aa), CAL7507_RS25355 (WP_015131340.1, 349 aa), CAL7507_RS29500 (WP_015132154.1, 387 aa)
  isopentenyl diphosphate = dimethylallyl diphosphate
- Dxr, 1-deoxy-D-xylulose 5-phosphate reductoisomerase (COG0743; EC 1.1.1.267): CAL7507_RS14060 (WP_015129138.1, 398 aa)
  2-C-methyl-D-erythritol 4-phosphate + NADP(+) = 1-deoxy-D-xylulose 5-phosphate + NADPH + H(+)
- IspA, Geranylgeranyl pyrophosphate synthase (COG0142; EC 2.5.1.10): CAL7507_RS04255 (WP_015127194.1, 323 aa), CAL7507_RS12855 (WP_015128907.1, 309 aa)
  isopentenyl diphosphate + (2E)-geranyl diphosphate = (2E,6E)-farnesyl diphosphate + diphosphate
- IspD, 2-C-methyl-D-erythritol 4-phosphate cytidylyltransferase (COG1211; EC 2.7.7.60): CAL7507_RS08600 (WP_015128073.1, 227 aa)
  2-C-methyl-D-erythritol 4-phosphate + CTP + H(+) = 4-CDP-2-C-methyl-D-erythritol + diphosphate
- IspE, 4-diphosphocytidyl-2-C-methyl-D-erythritol 2-phosphate synthase (COG1947; EC 2.7.1.148): CAL7507_RS27815 (WP_015131822.1, 317 aa)
  4-CDP-2-C-methyl-D-erythritol + ATP = 4-CDP-2-C-methyl-D-erythritol 2-phosphate + ADP + H(+)
- IspF, 2-C-methyl-D-erythritol 2,4-cyclodiphosphate synthase (COG0245; EC 4.6.1.12): CAL7507_RS03950 (WP_015127132.1, 161 aa)
  4-CDP-2-C-methyl-D-erythritol 2-phosphate = 2-C-methyl-D-erythritol 2,4-cyclic diphosphate + CMP
- IspG, 4-hydroxy-3-methylbut-2-enyl diphosphate synthase IspG/GcpE (COG0821; EC 1.17.7.1;EC 1.17.7.3): CAL7507_RS08570 (WP_015128067.1, 408 aa)
  (2E)-4-hydroxy-3-methylbut-2-enyl diphosphate + 2 oxidized [2Fe-2S]-[ferredoxin] + H2O = 2-C-methyl-D-erythritol 2,4-cyclic diphosphate + 2 reduced [2Fe-2S]-[ferredoxin] + H(+); (2E)-4-hydroxy-3-methylbut-2-enyl diphosphate + oxidized [flavodoxin] + H2O + 2 H(+) = 2-C-methyl-D-erythritol 2,4-cyclic diphosphate + reduced [flavodoxin]
- IspH, 4-Hydroxy-3-methylbut-2-enyl diphosphate reductase IspH (COG0761; EC 1.17.7.4): CAL7507_RS15870 (WP_015129494.1, 406 aa)
  (1) isopentenyl diphosphate + 2 oxidized [2Fe-2S]-[ferredoxin] + H2O = (2E)-4-hydroxy-3-methylbut-2-enyl diphosphate + 2 reduced [2Fe-2S]-[ferredoxin] + 2 H(+). (2) dimethylallyl diphosphate + 2 oxidized [2Fe-2S]-[ferredoxin] + H2O = (2E)-4-hydroxy-3-methylbut-2-enyl diphosphate + 2 reduced [2Fe-2S]-[ferredoxin] + 2 H(+)
Not found in this genome: GlpA (COG0578), DAK1 (COG2376), PksG (COG3425), HMG1 (COG1257), ERG12 (COG1577), ERG8 (COG3890), MVD1 (COG3407), Idi (COG1443)

Pathway or system: Isoprenoid biosynthesis.
